jasmonic acid biosynthesis

Organism: Solanum tuberosum
Source: PotatoCyc_SGN Gramene table (computationally predicted pathway/genome database)
The source copy stores no step order; order and directions below are inferred from shared metabolites.

Identifier: PWY-735
Synonyms: jasmonate biosynthesis
Pathway class: Jasmonate Biosynthesis; Fatty Acid Derivative Biosynthesis
Evidence in the reference record: computational

Summary (from the reference record of this pathway):
Jasmonic acid (JA), its cyclic precursors and derivatives are collectively referred to as jasmonates (JAs). Jasmonates are important intracellular regulators mediating diverse developmental processes, such as seed germination, flower and fruit development, leaf abscission, and senescence [PMID 11607536]. In addition, jasmonates induce plant defense responses against a group of pathogens [PMID 10066616] and mechanical or herbivorous insect-driven wounding [PMID 1594598]. JA biosynthesis starts with the conversion of linolenate to 12-oxo-phytodienoate (OPDA) in the chloroplast, by sequential actions of lipoxygenase (LOX), allene oxide synthase (AOS) and allene oxide cyclase (AOC). OPDA once formed in the chloroplast needs to be transported into the peroxisome where it is reduced by OPDA reductase to give rise to 3-oxo-2(cis-2'-pentenyl)-cyclopentane-1-octanoate (OPC8). OPC8, in its CoA form, is converted to JA by shortening six carbons from the octanoate side chain via three cycles of beta oxidation. The final steps of JA synthesis is catalyzed by three core enzymes of the beta-oxidation cycle, acyl-CoA oxidase (ACX), multifunctional protein containing 2-trans-enoyl-CoA hydratase and 3-hydroxyacyl-CoA dehydrogenase activities, and 3-ketoacyl-CoA thiolase (KAT). JA biosynthesis is regulated at the transcriptional level. Strong correlation of gene expression of the Arabidopsis OPR3 (At2g06050) with 13-LOX (At1g72520, At1g17420), AOC (At3g25780), AOS (At5g42650) and OPCL1 (At1g20510) was reported in [PMID 16963437].

Reaction steps:
1. a phosphatidylcholine + H2O => a 2-lysophosphatidylcholine + α-linolenate (EC 3.1.1.4; RXN-1501)
   enzyme: phospholipase A, encoded by SGNU278776, SGNU278773, SGNU278771, SGNU289839, SGNU283241, SGNU278777, SGNU289846, SGNU278781, SGNU278774, SGNU278772
2. dioxygen + α-linolenate => 13(S)-HPOTE (EC 1.13.11.12; RXN-1321)
   enzyme: lipoxygenase, encoded by SGNU268110, SGNU286657, SGNU283623, SGNU269397, SGNU268109, SGNU286659, SGNU294974
   enzyme: LIPOXYGENASE, encoded by SGNU296125, SGNU268108, SGNU275813, SGNU286658, SGNU285664, SGNU291453
3. 13(S)-HPOTE => H2O + (9Z,13S,15Z)-12,13-epoxyoctadeca-9,11,15-trienoate (EC 4.2.1.92; RXN1F-19)
   enzyme: allene oxide synthase, encoded by SGNU272048, SGNU294076, SGNU288409, SGNU272280, SGNU275420
4. H+ + NADPH + 12-oxo-cis-10,15-phytodienoate => NADP+ + 3-oxo-2-(cis-2'-pentenyl)-cyclopentane-1-octanoate (EC 1.3.1.42; 12-OXOPHYTODIENOATE-REDUCTASE-RXN)
   enzyme: 12-OXOPHYTODIENOATE REDUCTASE, encoded by SGNU287427, SGNU269505, SGNU269503, SGNU296803, SGNU287428, SGNU269506, SGNU269501, SGNU269504, SGNU287426, SGNU269502

Genes (38): SGNU278776, SGNU278773, SGNU278771, SGNU289839, SGNU283241, SGNU278777, SGNU289846, SGNU278781, SGNU278774, SGNU278772, SGNU268110, SGNU286657, SGNU283623, SGNU296125, SGNU268108, SGNU275813, SGNU269397, SGNU268109, SGNU286658, SGNU285664, SGNU286659, SGNU291453, SGNU294974, SGNU272048, SGNU294076, SGNU288409, SGNU272280, SGNU275420, SGNU287427, SGNU269505, SGNU269503, SGNU296803, SGNU287428, SGNU269506, SGNU269501, SGNU269504, SGNU287426, SGNU269502
